One subsystem of AGORA2 Lactobacillus animalis NP51, a genome-scale metabolic model of Lactobacillus animalis NP51, version 2.01: 4 reactions and 4 genes.
Reactions are grouped by the subsystem they have in other AGORA2 strains.

1. Adenine Phosphoribosyltransferase, EC 2.4.2.7, 2.4.2.8
   Adenine + 5-Phospho-alpha-D-ribose 1-diphosphate => AMP + Diphosphate  (cytoplasm)
   Genes: C0L91_RS05160

2. Guanine Phosphoribosyltransferase, EC 2.4.2.22, 2.4.2.7, 2.4.2.8
   Guanine + 5-Phospho-alpha-D-ribose 1-diphosphate => GMP + Diphosphate  (cytoplasm)
   Genes: C0L91_RS08250

3. Hypoxanthine Phosphoribosyltransferase (Hypoxanthine), EC 2.4.2.8
   Hypoxanthine + 5-Phospho-alpha-D-ribose 1-diphosphate => IMP + Diphosphate  (cytoplasm)
   Genes: C0L91_RS08250

4. uracil phosphoribosyltransferase, EC 2.4.2.9
   5-Phospho-alpha-D-ribose 1-diphosphate + uracil => Diphosphate + UMP  (cytoplasm)
   Genes: C0L91_RS02770 and (C0L91_RS02770 or C0L91_RS05940)

Genes: C0L91_RS05160, C0L91_RS08250, C0L91_RS02770, C0L91_RS05940

Subsystem: Nucleotide salvage pathway